Protein sumoylation in Paracoccidioides lutzii

Class: Protein modification. Proteins placed by automatic annotation (unreviewed entries).

Other members. Genes: PAAG_05164 (C1H321), PAAG_08199 (C1HBQ8), PAAG_08447 (C1HCF6)
